One subsystem of Gut microbiome atlas model msp_1085, a genome-scale metabolic model of unclassified Oscillibacter (metagenomic species pangenome msp_1085): 8 reactions.
The model file names no subsystems; reactions are grouped by the subsystem or pathway that their identifiers have in BiGG, VMH, KEGG or MetaCyc, so a group may be only a fragment of its pathway.

1. (R)-Mevalonate:NAD+ oxidoreductase (CoA-acetylating), EC 1.1.1.88
   2 NAD + CoA + Mevalonic acid ⇌ 2 NADH + 2 H+ + HMG-CoA  (cytosol)

2. ATP:(R)-5-phosphomevalonate phosphotransferase, EC 2.7.4.2
   ATP + 5-phosphomevalonate ⇌ ADP + 5-diphosphomevalonate  (cytosol)

3. ATP:(R)-5-diphosphomevalonate carboxy-lyase (dehydrating), EC 4.1.1.33
   ATP + 5-diphosphomevalonate → ADP + Phosphate + CO2 + Isopentenyldiphosphate  (cytosol)

4. Isopentenyl-diphosphate delta3-delta2-isomerase, EC 5.3.3.2
   Isopentenyldiphosphate ⇌ DMAPP  (cytosol)

5. Dimethylallyl-diphosphate:isopentenyl-diphosphate, EC 2.5.1.1, 2.5.1.10, 2.5.1.29
   Isopentenyldiphosphate + DMAPP → PPi + Geranyldiphosphate  (cytosol)

6. Geranyl-diphosphate:isopentenyl-diphosphate geranyltrans-transferase, EC 2.5.1.1, 2.5.1.10, 2.5.1.29
   Isopentenyldiphosphate + Geranyldiphosphate → PPi + Farnesyldiphosphate  (cytosol)

7. decaprenyl synthase, EC 2.5.1.91
   7 Isopentenyldiphosphate + Farnesyldiphosphate → 7 PPi + all trans Decaprenyl diphosphate  (cytosol)

8. ATP: 4-(Cytidine 5'-diphospho)-2-C-methyl-D-erythritol, EC 2.7.1.148
   ATP + 4--cytidine5-diphospho-2-C-methyl-D-erythritol ⇌ ADP + 2-phospho-4--cytidine5-diphospho-2-C-methyl-D-erythritol  (cytosol)

Subsystem: Terpenoid backbone biosynthesis